Butanoate metabolism in Clostridium lavalense NLAE zl G277
Subsystem of AGORA2 Clostridium lavalense NLAE zl G277, a genome-scale metabolic model of Clostridium lavalense NLAE zl G277, version 2.01. It holds 5 reactions and 5 genes.

1. Acetyl-CoA:acetoacetyl-CoA transferase, reversible (ACACCTr), EC 2.8.3.8
   Acetoacetyl-CoA + Acetate <-> Acetoacetate + Acetyl-CoA  (cytosol)
   Genes: (BMY83_RS16255 or BMY83_RS16305) and unknown gene

2. Acetyl-CoA:butyrate-CoA transferase, reversible (BUTCTr), EC 2.8.3.8
   Acetate + Butanoyl-CoA <-> Acetyl-CoA + Butyrate  (cytosol)
   Genes: (BMY83_RS16305 or BMY83_RS16255) and unknown gene

3. Butyrate kinase, reversible (BUTKr), EC 2.7.2.7
   ATP + Butyrate <-> ADP + Butanoyl phosphate  (cytosol)
   Genes: BMY83_RS08035

4. acyl-CoA dehydrogenase (butanoyl-CoA) (ACOAD1), EC 1.3.8.1
   crotonoyl-CoA(4-) + proton + Nicotinamide adenine dinucleotide - reduced <-> Butanoyl-CoA + Nicotinamide adenine dinucleotide  (cytosol)
   Genes: BMY83_RS16205

5. acetoacetyl-CoA reductase (PHPB2), EC 1.1.1.36
   Acetoacetyl-CoA + proton + Nicotinamide adenine dinucleotide phosphate - reduced <-> (S)-3-hydroxybutanoyl-CoA(4-) + Nicotinamide adenine dinucleotide phosphate  (cytosol)
   Genes: BMY83_RS18205

Genes: BMY83_RS16255, BMY83_RS16305, BMY83_RS16205, BMY83_RS08035, BMY83_RS18205